5-phospho-alpha-D-ribose 1-diphosphate biosynthesis in Microbacterium lushaniae

Class: Metabolic intermediate biosynthesis. Proteins placed by automatic annotation (unreviewed entries).

Sub-pathway: 5-phospho-alpha-D-ribose 1-diphosphate from D-ribose 5-phosphate (route I)
Step 1 of 1: ribose-phosphate diphosphokinase (EC 2.7.6.1). Genes: prs (F6J85_11610, A0A5J6L562)
  D-ribose 5-phosphate + ATP = 5-phospho-alpha-D-ribose 1-diphosphate + AMP + H(+) [RHEA:15609]
